# Mycolic acid biosynthesis - Candidatus Pseudomonas adelgestsugas
KEGG pathway pade00074
Organism: Candidatus Pseudomonas adelgestsugas (Prokaryotes > Bacteria > other Gammaproteobacteria > Pseudomonas)
The steps and any description are KEGG's general ones. This genome's genes are matched to them by orthology.
Class: Metabolism > Lipid metabolism

Reactions
Malonyl-CoA + Acyl-carrier protein => Malonyl-[acyl-carrier protein]. Malonyl-CoA + Acyl-carrier protein <=> CoA + Malonyl-[acyl-carrier protein] (R01626, EC 2.3.1.39). Catalysed by [acyl-carrier-protein] S-malonyltransferase: fabD (C3B55_00879).
Apo-[acyl-carrier protein] => Acyl-carrier protein. CoA + Apo-[acyl-carrier protein] <=> Adenosine 3',5'-bisphosphate + Acyl-carrier protein (R01625, EC 2.7.8.7). Catalysed by enterobactin synthetase component D / holo-[acyl-carrier protein] synthase: npt (C3B55_00885).

Other genes on the map
/: holo-[acyl-carrier protein] synthase [EC:6.3.2.14 2.7.8.7]
acpP (C3B55_00877): Acyl carrier protein [K02078]
